Glycosphingolipid biosynthesis - ganglio series - Anopheles merus
KEGG pathway amer00604
Organism: Anopheles merus (Eukaryotes > Animals > Insects > Diptera)
Projected from a reference pathway through KEGG orthologs, so not all of it need apply to this organism.
Only part of this genome's gene assignments is listed here.
Class: Metabolism > Glycan biosynthesis and metabolism

Reactions:
* GM1 => GM2. GM1 + H2O <=> GM2 + D-Galactose (R06010, EC 3.2.1.23). Catalysed by beta-galactosidase: 121591054.
* GM2 => GM3. GM2 + H2O <=> GM3 + N-Acetyl-D-galactosamine (R06004, EC 3.2.1.52). Catalysed by hexosaminidase: 121597263, Hexo2 (121603653).

Other genes on the map:
* 121594631: MFS transporter, PAT family, solute carrier family 33 (acetyl-CoA transportor), member 1 [K03372; EC 2.3.1.-]
